Glycerophospholipid metabolism in Thalassobius maritimus DSM 28223
Subsystem of EMBL GEMs Thalassobius maritimus DSM 28223, a genome-scale metabolic model of Thalassobius maritimus DSM 28223. It holds 104 reactions and 12 genes.
The model file names no subsystems; reactions are grouped by the subsystem or pathway that their identifiers have in BiGG, VMH, KEGG or MetaCyc, so a group may be only a fragment of its pathway.

- 2-Acyl-sn-glycero-3-phosphoethanolamine (n-C12:0) + ATP + Dodecanoate (n-C12:0) → AMP + Phosphatidylethanolamine (didodecanoyl, n-C12:0) + Diphosphate in the cytosol. 2-acyl-glycerophospho-ethanolamine acyltransferase (n-C12:0), no gene assigned.
- 2-Acyl-sn-glycero-3-phosphoethanolamine (n-C14:0) + ATP + Tetradecanoate (n-C14:0) → AMP + Phosphatidylethanolamine (ditetradecanoyl, n-C14:0) + Diphosphate in the cytosol. 2-acyl-glycerophospho-ethanolamine acyltransferase (n-C14:0), no gene assigned.
- 2-Acyl-sn-glycero-3-phosphoethanolamine (n-C16:0) + ATP + Hexadecanoate (n-C16:0) → AMP + Phosphatidylethanolamine (dihexadecanoyl, n-C16:0) + Diphosphate in the cytosol. 2-acyl-glycerophospho-ethanolamine acyltransferase (n-C16:0) (EC 2.3.1.40), no gene assigned.
- 2-Acyl-sn-glycero-3-phosphoethanolamine (n-C16:1) + ATP + Hexadecenoate (n-C16:1) → AMP + Phosphatidylethanolamine (dihexadec-9enoyl, n-C16:1) + Diphosphate in the cytosol. 2-acyl-glycerophospho-ethanolamine acyltransferase (n-C16:1), no gene assigned.
- 2-Acyl-sn-glycero-3-phosphoethanolamine (n-C18:0) + ATP + Octadecanoate (n-C18:0) → AMP + Phosphatidylethanolamine (dioctadecanoyl, n-C18:0) + Diphosphate in the cytosol. 2-acyl-glycerophospho-ethanolamine acyltransferase (n-C18:0) (EC 2.3.1.40), no gene assigned.
- 2-Acyl-sn-glycero-3-phosphoethanolamine (n-C18:1) + ATP + Octadecenoate (n-C18:1) → AMP + Phosphatidylethanolamine (dioctadec-11-enoyl, n-C18:1) + Diphosphate in the cytosol. 2-acyl-glycerophospho-ethanolamine acyltransferase (n-C18:1), no gene assigned.
- Dodecanoyl-ACP (n-C12:0ACP) + H+ + Phosphate → Acyl carrier protein + Dodecanoly-phosphate (n-C12:0) in the cytosol. Acyl-(acyl carrier protein):phosphate acyltransferase (C12:0), encoded by WP_072789880.1 or (WP_072789880.1 and WP_072790518.1).
- Dodecanoly-phosphate (n-C12:0) + Glycerol 3-phosphate → 1-dodecanoyl-sn-glycerol 3-phosphate + H+ + Phosphate in the cytosol. Acyl-phosphate:glycerol-3-phosphate acyltransferase (C12:0), encoded by WP_072793137.1.
- 1-dodecanoyl-sn-glycerol 3-phosphate + Dodecanoyl-ACP (n-C12:0ACP) → Acyl carrier protein + 1,2-didodecanoyl-sn-glycerol 3-phosphate in the cytosol. 1-tetradecanoyl-sn-glycerol 3-phosphate O-acyltransferase (n-C12:0) (EC 2.3.1.51), encoded by WP_072789534.1 or WP_072793176.1.
- CTP + H+ + 1,2-didodecanoyl-sn-glycerol 3-phosphate → CDP-1,2-didodecanoylglycerol + Diphosphate in the cytosol. CDP-diacylglycerol synthetase (n-C12:0) (EC 2.7.7.41), encoded by WP_072789207.1.
- CDP-1,2-didodecanoylglycerol + Glycerol 3-phosphate → CMP + H+ + Phosphatidylglycerophosphate (didodecanoyl, n-C12:0) in the cytosol. Phosphatidylglycerol synthase (n-C12:0) (EC 2.7.8.5), encoded by WP_072793127.1.
- H2O + Phosphatidylglycerophosphate (didodecanoyl, n-C12:0) → Phosphatidylglycerol (didodecanoyl, n-C12:0) + Phosphate in the cytosol. Phosphatidylglycerol phosphate phosphatase (n-C14:0) (EC 3.1.3.27), encoded by WP_072789322.1.
- H+ + Myristoyl-ACP (n-C14:0ACP) + Phosphate → Acyl carrier protein + Tetradecanoyl-phosphate (n-C14:0) in the cytosol. Acyl-(acyl carrier protein):phosphate acyltransferase (C14:0), encoded by WP_072789880.1 or (WP_072789880.1 and WP_072790518.1).
- Glycerol 3-phosphate + Tetradecanoyl-phosphate (n-C14:0) → 1-tetradecanoyl-sn-glycerol 3-phosphate + H+ + Phosphate in the cytosol. Acyl-phosphate:glycerol-3-phosphate acyltransferase (C14:0), encoded by WP_072793137.1.
- 1-tetradecanoyl-sn-glycerol 3-phosphate + Myristoyl-ACP (n-C14:0ACP) → Acyl carrier protein + 1,2-ditetradecanoyl-sn-glycerol 3-phosphate in the cytosol. 1-tetradecanoyl-sn-glycerol 3-phosphate O-acyltransferase (n-C14:0) (EC 2.3.1.51), encoded by WP_072789534.1 or WP_072793176.1.
- CTP + H+ + 1,2-ditetradecanoyl-sn-glycerol 3-phosphate → CDP-1,2-ditetradecanoylglycerol + Diphosphate in the cytosol. CDP-diacylglycerol synthetase (n-C14:0) (EC 2.7.7.41), encoded by WP_072789207.1.
- CDP-1,2-ditetradecanoylglycerol + Glycerol 3-phosphate → CMP + H+ + Phosphatidylglycerophosphate (ditetradecanoyl, n-C14:0) in the cytosol. Phosphatidylglycerol synthase (n-C14:0), encoded by WP_072793127.1.
- H2O + Phosphatidylglycerophosphate (ditetradecanoyl, n-C14:0) → Phosphatidylglycerol (ditetradecanoyl, n-C14:0) + Phosphate in the cytosol. Phosphatidylglycerol phosphate phosphatase (n-C14:0), encoded by WP_072789322.1.
- H+ + Phosphate + Cis-tetradec-7-enoyl-[acyl-carrier protein] (n-C14:1) → Acyl carrier protein + Tetradecanoyl-phosphate (n-C14:1) in the cytosol. Acyl-(acyl carrier protein):phosphate acyltransferase (C14:1), encoded by WP_072789880.1 or (WP_072789880.1 and WP_072790518.1).
- Glycerol 3-phosphate + Tetradecanoyl-phosphate (n-C14:1) → 1-tetradec-7-enoyl-sn-glycerol 3-phosphate + H+ + Phosphate in the cytosol. Acyl-phosphate:glycerol-3-phosphate acyltransferase (C14:1), encoded by WP_072793137.1.
- 1-tetradec-7-enoyl-sn-glycerol 3-phosphate + Cis-tetradec-7-enoyl-[acyl-carrier protein] (n-C14:1) → Acyl carrier protein + 1,2-ditetradec-7-enoyl-sn-glycerol 3-phosphate in the cytosol. 1-tetradec-7-enoyl-sn-glycerol 3-phosphate O-acyltransferase (n-C14:1) (EC 2.3.1.51), encoded by WP_072789534.1 or WP_072793176.1.
- CTP + H+ + 1,2-ditetradec-7-enoyl-sn-glycerol 3-phosphate → CDP-1,2-ditetradec-7-enoylglycerol + Diphosphate in the cytosol. CDP-diacylglycerol synthetase (n-C14:1) (EC 2.7.7.41), encoded by WP_072789207.1.
- CDP-1,2-ditetradec-7-enoylglycerol + Glycerol 3-phosphate → CMP + H+ + Phosphatidylglycerophosphate (ditetradec-7-enoyl, n-C14:1) in the cytosol. Phosphatidylglycerol synthase (n-C14:1), encoded by WP_072793127.1.
- H2O + Phosphatidylglycerophosphate (ditetradec-7-enoyl, n-C14:1) → Phosphatidylglycerol (ditetradec-7-enoyl, n-C14:1) + Phosphate in the cytosol. Phosphatidylglycerol phosphate phosphatase (n-C14:1), encoded by WP_072789322.1.
- CDP-1,2-ditetradec-7-enoylglycerol + L-Serine → CMP + H+ + Phosphatidylserine (ditetradec-7-enoyl, n-C14:1) in the cytosol. Phosphatidylserine syntase (n-C14:1), no gene assigned.
- H+ + Phosphatidylserine (ditetradec-7-enoyl, n-C14:1) → CO2 + Phosphatidylethanolamine (ditetradec-7-enoyl, n-C14:1) in the cytosol. Phosphatidylserine decarboxylase (n-C14:1), no gene assigned.
- H+ + Palmitoyl-ACP (n-C16:0ACP) + Phosphate → Acyl carrier protein + Hexadecanoyl-phosphate (n-C16:0) in the cytosol. Acyl-(acyl carrier protein):phosphate acyltransferase (C16:0), encoded by WP_072789880.1 or (WP_072789880.1 and WP_072790518.1).
- Glycerol 3-phosphate + Hexadecanoyl-phosphate (n-C16:0) → 1-hexadecanoyl-sn-glycerol 3-phosphate + H+ + Phosphate in the cytosol. Acyl-phosphate:glycerol-3-phosphate acyltransferase (C16:0), encoded by WP_072793137.1.
- 1-hexadecanoyl-sn-glycerol 3-phosphate + Palmitoyl-ACP (n-C16:0ACP) → Acyl carrier protein + 1,2-dihexadecanoyl-sn-glycerol 3-phosphate in the cytosol. 1-hexadecanoyl-sn-glycerol 3-phosphate O-acyltransferase (n-C16:0) (EC 2.3.1.51), encoded by WP_072789534.1 or WP_072793176.1.
- CTP + H+ + 1,2-dihexadecanoyl-sn-glycerol 3-phosphate → CDP-1,2-dihexadecanoylglycerol + Diphosphate in the cytosol. CDP-diacylglycerol synthetase (n-C16:0) (EC 2.7.7.41), encoded by WP_072789207.1.
- CDP-1,2-dihexadecanoylglycerol + Glycerol 3-phosphate → CMP + H+ + Phosphatidylglycerophosphate (dihexadecanoyl, n-C16:0) in the cytosol. Phosphatidylglycerol synthase (n-C16:0) (EC 2.7.8.5), encoded by WP_072793127.1.
- H2O + Phosphatidylglycerophosphate (dihexadecanoyl, n-C16:0) → Phosphatidylglycerol (dihexadecanoyl, n-C16:0) + Phosphate in the cytosol. Phosphatidylglycerol phosphate phosphatase (n-C16:0) (EC 3.1.3.27), encoded by WP_072789322.1.
- H+ + Cis-hexadec-9-enoyl-[acyl-carrier protein] (n-C16:1) + Phosphate → Acyl carrier protein + Hexadecanoyl-phosphate (n-C16:1) in the cytosol. Acyl-(acyl carrier protein):phosphate acyltransferase (C16:1), encoded by WP_072789880.1 or (WP_072789880.1 and WP_072790518.1).
- Glycerol 3-phosphate + Hexadecanoyl-phosphate (n-C16:1) → 1-hexadec-9-enoyl-sn-glycerol 3-phosphate + H+ + Phosphate in the cytosol. Acyl-phosphate:glycerol-3-phosphate acyltransferase (C16:1), encoded by WP_072793137.1.
- 1-hexadec-9-enoyl-sn-glycerol 3-phosphate + Cis-hexadec-9-enoyl-[acyl-carrier protein] (n-C16:1) → Acyl carrier protein + 1,2-dihexadec-9-enoyl-sn-glycerol 3-phosphate in the cytosol. 1-hexadec-7-enoyl-sn-glycerol 3-phosphate O-acyltransferase (n-C16:1) (EC 2.3.1.51), encoded by WP_072789534.1 or WP_072793176.1.
- CTP + H+ + 1,2-dihexadec-9-enoyl-sn-glycerol 3-phosphate → CDP-1,2-dihexadec-9-enoylglycerol + Diphosphate in the cytosol. CDP-diacylglycerol synthetase (n-C16:1) (EC 2.7.7.41), encoded by WP_072789207.1.
- CDP-1,2-dihexadec-9-enoylglycerol + Glycerol 3-phosphate → CMP + H+ + Phosphatidylglycerophosphate (dihexadec-9-enoyl, n-C16:1) in the cytosol. Phosphatidylglycerol synthase (n-C16:1) (EC 2.7.8.5), encoded by WP_072793127.1.
- H2O + Phosphatidylglycerophosphate (dihexadec-9-enoyl, n-C16:1) → Phosphatidylglycerol (dihexadec-9-enoyl, n-C16:1) + Phosphate in the cytosol. Phosphatidylglycerol phosphate phosphatase (n-C16:1) (EC 3.1.3.27), encoded by WP_072789322.1.
- H+ + Octadecanoyl-ACP (n-C18:0ACP) + Phosphate → Acyl carrier protein + Octadecanoyl-phosphate (n-C18:0) in the cytosol. Acyl-(acyl carrier protein):phosphate acyltransferase (C18:0), encoded by WP_072789880.1 or (WP_072789880.1 and WP_072790518.1).
- Glycerol 3-phosphate + Octadecanoyl-phosphate (n-C18:0) → 1-octadecanoyl-sn-glycerol 3-phosphate + H+ + Phosphate in the cytosol. Acyl-phosphate:glycerol-3-phosphate acyltransferase (C18:0), encoded by WP_072793137.1.
- 1-octadecanoyl-sn-glycerol 3-phosphate + Octadecanoyl-ACP (n-C18:0ACP) → Acyl carrier protein + 1,2-dioctadecanoyl-sn-glycerol 3-phosphate in the cytosol. 1-octadecanoyl-sn-glycerol 3-phosphate O-acyltransferase (n-C18:0) (EC 2.3.1.51), encoded by WP_072789534.1 or WP_072793176.1.
- CTP + H+ + 1,2-dioctadecanoyl-sn-glycerol 3-phosphate → CDP-1,2-dioctadecanoylglycerol + Diphosphate in the cytosol. CDP-diacylglycerol synthetase (n-C18:0) (EC 2.7.7.41), encoded by WP_072789207.1.
- CDP-1,2-dioctadecanoylglycerol + Glycerol 3-phosphate → CMP + H+ + Phosphatidylglycerophosphate (dioctadecanoyl, n-C18:0) in the cytosol. Phosphatidylglycerol synthase (n-C18:0) (EC 2.7.8.5), encoded by WP_072793127.1.
- H2O + Phosphatidylglycerophosphate (dioctadecanoyl, n-C18:0) → Phosphatidylglycerol (dioctadecanoyl, n-C18:0) + Phosphate in the cytosol. Phosphatidylglycerol phosphate phosphatase (n-C18:0) (EC 3.1.3.27), encoded by WP_072789322.1.
- H+ + Cis-octadec-11-enoyl-[acyl-carrier protein] (n-C18:1) + Phosphate → Acyl carrier protein + Octadecanoyl-phosphate (n-C18:1) in the cytosol. Acyl-(acyl carrier protein):phosphate acyltransferase (C18:1), encoded by WP_072789880.1 or (WP_072789880.1 and WP_072790518.1).
- Glycerol 3-phosphate + Octadecanoyl-phosphate (n-C18:1) → 1-octadec-11-enoyl-sn-glycerol 3-phosphate + H+ + Phosphate in the cytosol. Acyl-phosphate:glycerol-3-phosphate acyltransferase (C18:1), encoded by WP_072793137.1.
- 1-octadec-11-enoyl-sn-glycerol 3-phosphate + Cis-octadec-11-enoyl-[acyl-carrier protein] (n-C18:1) → Acyl carrier protein + 1,2-dioctadec-11-enoyl-sn-glycerol 3-phosphate in the cytosol. 1-octadec-7-enoyl-sn-glycerol 3-phosphate O-acyltransferase (n-C18:1) (EC 2.3.1.51), encoded by WP_072789534.1 or WP_072793176.1.
- CTP + H+ + 1,2-dioctadec-11-enoyl-sn-glycerol 3-phosphate → CDP-1,2-dioctadec-11-enoylglycerol + Diphosphate in the cytosol. CDP-diacylglycerol synthetase (n-C18:1) (EC 2.7.7.41), encoded by WP_072789207.1.
- CDP-1,2-dioctadec-11-enoylglycerol + Glycerol 3-phosphate → CMP + H+ + Phosphatidylglycerophosphate (dioctadec-11-enoyl, n-C18:1) in the cytosol. Phosphatidylglycerol synthase (n-C18:1) (EC 2.7.8.5), encoded by WP_072793127.1.
- H2O + Phosphatidylglycerophosphate (dioctadec-11-enoyl, n-C18:1) → Phosphatidylglycerol (dioctadec-11-enoyl, n-C18:1) + Phosphate in the cytosol. Phosphatidylglycerol phosphate phosphatase (n-C18:1) (EC 3.1.3.27), encoded by WP_072789322.1.
- Glycerophosphoglycerol + H2O → Glycerol + Glycerol 3-phosphate + H+ in the cytosol. Glycerophosphodiester phosphodiesterase (Glycerophosphoglycerol) (EC 3.1.4.46), encoded by WP_072792239.1.
- Dodecanoyl-ACP (n-C12:0ACP) + Glycerol 3-phosphate → 1-dodecanoyl-sn-glycerol 3-phosphate + Acyl carrier protein in the cytosol. Glycerol-3-phosphate acyltransferase (C12:0) (EC 2.3.1.15), encoded by WP_072789880.1.
- Glycerol 3-phosphate + Myristoyl-ACP (n-C14:0ACP) → 1-tetradecanoyl-sn-glycerol 3-phosphate + Acyl carrier protein in the cytosol. Glycerol-3-phosphate acyltransferase (C14:0) (EC 2.3.1.15), encoded by WP_072789880.1.
- Glycerol 3-phosphate + Palmitoyl-ACP (n-C16:0ACP) → 1-hexadecanoyl-sn-glycerol 3-phosphate + Acyl carrier protein in the cytosol. Glycerol-3-phosphate acyltransferase (C16:0) (EC 2.3.1.15), encoded by WP_072789880.1.
- Glycerol 3-phosphate + Cis-hexadec-9-enoyl-[acyl-carrier protein] (n-C16:1) → 1-hexadec-9-enoyl-sn-glycerol 3-phosphate + Acyl carrier protein in the cytosol. Glycerol-3-phosphate acyltransferase (C16:1) (EC 2.3.1.15), encoded by WP_072789880.1.
- Glycerol 3-phosphate + Octadecanoyl-ACP (n-C18:0ACP) → 1-octadecanoyl-sn-glycerol 3-phosphate + Acyl carrier protein in the cytosol. Glycerol-3-phosphate acyltransferase (C18:0) (EC 2.3.1.15), encoded by WP_072789880.1.
- Glycerol 3-phosphate + Cis-octadec-11-enoyl-[acyl-carrier protein] (n-C18:1) → 1-octadec-11-enoyl-sn-glycerol 3-phosphate + Acyl carrier protein in the cytosol. Glycerol-3-phosphate acyltransferase (C18:1) (EC 2.3.1.15), encoded by WP_072789880.1.
- Glycerol 3-phosphate + NAD+ ⇌ Dihydroxyacetone phosphate + H+ + NADH in the cytosol. Glycerol-3-phosphate dehydrogenase (NAD) (EC 1.1.1.94), encoded by WP_072792578.1.
- 2-Acyl-sn-glycero-3-phosphoethanolamine (n-C14:1) + H2O → Sn-Glycero-3-phosphoethanolamine + H+ + Tetradecenoate (n-C14:1) in the cytosol. Lysophospholipase L2 (2-acylglycerophosphoethanolamine, n-C14:1), encoded by WP_072793881.1.
- Sn-Glycero-3-phosphoethanolamine + H2O → Ethanolamine + Glycerol 3-phosphate + H+ in the cytosol. Glycerophosphodiester phosphodiesterase (Glycerophosphoethanolamine) (EC 3.1.4.46), encoded by WP_072792239.1.
- 2-Acyl-sn-glycero-3-phosphoethanolamine (n-C14:1) + ATP + Tetradecenoate (n-C14:1) → AMP + Phosphatidylethanolamine (ditetradec-7-enoyl, n-C14:1) + Diphosphate in the cytosol. 2-acyl-glycerophospho-ethanolamine acyltransferase (n-C14:1), no gene assigned.
- H2O + Phosphatidylglycerophosphate (didodecanoyl, n-C12:0) → Phosphatidylglycerol (didodecanoyl, n-C12:0) + Phosphate in the periplasm. Phosphatidylglycerol phosphate phosphatase (periplasm, n-C14:0) (EC 3.1.3.27), encoded by WP_072789322.1.
- H2O + Phosphatidylglycerol (didodecanoyl, n-C12:0) → 1-Acyl-sn-glycero-3-phosphoglycerol (n-C12:0) + Dodecanoate (n-C12:0) + H+ in the periplasm. Phospholipase A2 (phosphatidylglycerol, n-C12:0) (periplasm), no gene assigned.
- 1-Acyl-sn-glycero-3-phosphoglycerol (n-C12:0) + H2O → Dodecanoate (n-C12:0) + Glycerophosphoglycerol + H+ in the periplasm. Lysophospholipase L1 (2-acylglycerophosphoglycerol, n-C12:0) (periplasm), encoded by WP_072793255.1.
- H2O + Phosphatidylglycerophosphate (ditetradecanoyl, n-C14:0) → Phosphatidylglycerol (ditetradecanoyl, n-C14:0) + Phosphate in the periplasm. Phosphatidylglycerol phosphate phosphatase (periplasm, n-C14:0), encoded by WP_072789322.1.
- H2O + Phosphatidylglycerol (ditetradecanoyl, n-C14:0) → 1-Acyl-sn-glycero-3-phosphoglycerol (n-C14:0) + H+ + Tetradecanoate (n-C14:0) in the periplasm. Phospholipase A2 (phosphatidylglycerol, n-C14:0) (periplasm), no gene assigned.
- 1-Acyl-sn-glycero-3-phosphoglycerol (n-C14:0) + H2O → Glycerophosphoglycerol + H+ + Tetradecanoate (n-C14:0) in the periplasm. Lysophospholipase L1 (2-acylglycerophosphoglycerol, n-C14:0) (periplasm), encoded by WP_072793255.1.
- H2O + Phosphatidylglycerophosphate (ditetradec-7-enoyl, n-C14:1) → Phosphatidylglycerol (ditetradec-7-enoyl, n-C14:1) + Phosphate in the periplasm. Phosphatidylglycerol phosphate phosphatase (periplasm, n-C14:1), encoded by WP_072789322.1.
- H2O + Phosphatidylglycerol (ditetradec-7-enoyl, n-C14:1) → 1-Acyl-sn-glycero-3-phosphoglycerol (n-C14:1) + H+ + Tetradecenoate (n-C14:1) in the periplasm. Phospholipase A2 (phosphatidylglycerol, n-C14:1) (periplasm), no gene assigned.
- 1-Acyl-sn-glycero-3-phosphoglycerol (n-C14:1) + H2O → Glycerophosphoglycerol + H+ + Tetradecenoate (n-C14:1) in the periplasm. Lysophospholipase L1 (2-acylglycerophosphoglycerol, n-C14:1) (periplasm), encoded by WP_072793255.1.
- H2O + Phosphatidylglycerophosphate (dihexadecanoyl, n-C16:0) → Phosphatidylglycerol (dihexadecanoyl, n-C16:0) + Phosphate in the periplasm. Phosphatidylglycerol phosphate phosphatase (periplasm, n-C16:0) (EC 3.1.3.27), encoded by WP_072789322.1.
- H2O + Phosphatidylglycerol (dihexadecanoyl, n-C16:0) → 1-Acyl-sn-glycero-3-phosphoglycerol (n-C16:0) + H+ + Hexadecanoate (n-C16:0) in the periplasm. Phospholipase A2 (phosphatidylglycerol, n-C16:0) (periplasm), no gene assigned.
- 1-Acyl-sn-glycero-3-phosphoglycerol (n-C16:0) + H2O → Glycerophosphoglycerol + H+ + Hexadecanoate (n-C16:0) in the periplasm. Lysophospholipase L1 (2-acylglycerophosphoglycerol, n-C16:0) (periplasm), encoded by WP_072793255.1.
- H2O + Phosphatidylglycerophosphate (dihexadec-9-enoyl, n-C16:1) → Phosphatidylglycerol (dihexadec-9-enoyl, n-C16:1) + Phosphate in the periplasm. Phosphatidylglycerol phosphate phosphatase (periplasm, n-C16:1) (EC 3.1.3.27), encoded by WP_072789322.1.
- H2O + Phosphatidylglycerol (dihexadec-9-enoyl, n-C16:1) → 1-Acyl-sn-glycero-3-phosphoglycerol (n-C16:1) + H+ + Hexadecenoate (n-C16:1) in the periplasm. Phospholipase A2 (phosphatidylglycerol, n-C16:1) (periplasm), no gene assigned.
- 1-Acyl-sn-glycero-3-phosphoglycerol (n-C16:1) + H2O → Glycerophosphoglycerol + H+ + Hexadecenoate (n-C16:1) in the periplasm. Lysophospholipase L1 (2-acylglycerophosphoglycerol, n-C16:1) (periplasm), encoded by WP_072793255.1.
- H2O + Phosphatidylglycerophosphate (dioctadecanoyl, n-C18:0) → Phosphatidylglycerol (dioctadecanoyl, n-C18:0) + Phosphate in the periplasm. Phosphatidylglycerol phosphate phosphatase (periplasm, n-C18:0) (EC 3.1.3.27), encoded by WP_072789322.1.
- H2O + Phosphatidylglycerol (dioctadecanoyl, n-C18:0) → 1-Acyl-sn-glycero-3-phosphoglycerol (n-C18:0) + H+ + Octadecanoate (n-C18:0) in the periplasm. Phospholipase A2 (phosphatidylglycerol, n-C18:0) (periplasm), no gene assigned.
- 1-Acyl-sn-glycero-3-phosphoglycerol (n-C18:0) + H2O → Glycerophosphoglycerol + H+ + Octadecanoate (n-C18:0) in the periplasm. Lysophospholipase L1 (2-acylglycerophosphoglycerol, n-C18:0) (periplasm), encoded by WP_072793255.1.
- H2O + Phosphatidylglycerophosphate (dioctadec-11-enoyl, n-C18:1) → Phosphatidylglycerol (dioctadec-11-enoyl, n-C18:1) + Phosphate in the periplasm. Phosphatidylglycerol phosphate phosphatase (periplasm, n-C18:1) (EC 3.1.3.27), encoded by WP_072789322.1.
- H2O + Phosphatidylglycerol (dioctadec-11-enoyl, n-C18:1) → 1-Acyl-sn-glycero-3-phosphoglycerol (n-C18:1) + H+ + Octadecenoate (n-C18:1) in the periplasm. Phospholipase A2 (phosphatidylglycerol, n-C18:1) (periplasm), no gene assigned.
- 1-Acyl-sn-glycero-3-phosphoglycerol (n-C18:1) + H2O → Glycerophosphoglycerol + H+ + Octadecenoate (n-C18:1) in the periplasm. Lysophospholipase L1 (2-acylglycerophosphoglycerol, n-C18:1) (periplasm), encoded by WP_072793255.1.
- H2O + Phosphatidylethanolamine (didodecanoyl, n-C12:0) → 2-Acyl-sn-glycero-3-phosphoethanolamine (n-C12:0) + Dodecanoate (n-C12:0) + H+ in the periplasm. Phospholipase A1 (phosphatidylethanolamine, n-C12:0) (periplasm), no gene assigned.
- H2O + Phosphatidylethanolamine (ditetradecanoyl, n-C14:0) → 2-Acyl-sn-glycero-3-phosphoethanolamine (n-C14:0) + H+ + Tetradecanoate (n-C14:0) in the periplasm. Phospholipase A1 (phosphatidylethanolamine, n-C14:0) (periplasm), no gene assigned.
- H2O + Phosphatidylethanolamine (ditetradec-7-enoyl, n-C14:1) → 2-Acyl-sn-glycero-3-phosphoethanolamine (n-C14:1) + H+ + Tetradecenoate (n-C14:1) in the periplasm. Phospholipase A1 (phosphatidylethanolamine, n-C14:1) (periplasm), no gene assigned.
- H2O + Phosphatidylethanolamine (dihexadecanoyl, n-C16:0) → 2-Acyl-sn-glycero-3-phosphoethanolamine (n-C16:0) + H+ + Hexadecanoate (n-C16:0) in the periplasm. Phospholipase A1 (phosphatidylethanolamine, n-C16:0) (periplasm) (EC 3.1.1.32), no gene assigned.
- H2O + Phosphatidylethanolamine (dihexadec-9enoyl, n-C16:1) → 2-Acyl-sn-glycero-3-phosphoethanolamine (n-C16:1) + H+ + Hexadecenoate (n-C16:1) in the periplasm. Phospholipase A1 (phosphatidylethanolamine, n-C16:1) (periplasm), no gene assigned.
- H2O + Phosphatidylethanolamine (dioctadecanoyl, n-C18:0) → 2-Acyl-sn-glycero-3-phosphoethanolamine (n-C18:0) + H+ + Octadecanoate (n-C18:0) in the periplasm. Phospholipase A1 (phosphatidylethanolamine, n-C18:0) (periplasm) (EC 3.1.1.32), no gene assigned.
- H2O + Phosphatidylethanolamine (dioctadec-11-enoyl, n-C18:1) → 2-Acyl-sn-glycero-3-phosphoethanolamine (n-C18:1) + H+ + Octadecenoate (n-C18:1) in the periplasm. Phospholipase A1 (phosphatidylethanolamine, n-C18:1) (periplasm), no gene assigned.
- H2O + 1,2-didodecanoyl-sn-glycerol 3-phosphate → 1-dodecanoyl-sn-glycerol 3-phosphate + Dodecanoate (n-C12:0) + H+ in the periplasm. Phospholipase A2 (phosphatidate, n-C12:0) (periplasm) (EC 3.1.1.4), no gene assigned.
- 1-dodecanoyl-sn-glycerol 3-phosphate + H2O → Dodecanoate (n-C12:0) + Glycerol 3-phosphate + H+ in the periplasm. Lysophospholipase L1 (2-acylglycerophosphotidate, n-C12:0) (periplasm) (EC 3.1.1.5), encoded by WP_072793255.1.
- H2O + 1,2-ditetradecanoyl-sn-glycerol 3-phosphate → 1-tetradecanoyl-sn-glycerol 3-phosphate + H+ + Tetradecanoate (n-C14:0) in the periplasm. Phospholipase A2 (phosphatidate, n-C14:0) (periplasm) (EC 3.1.1.4), no gene assigned.
- 1-tetradecanoyl-sn-glycerol 3-phosphate + H2O → Glycerol 3-phosphate + H+ + Tetradecanoate (n-C14:0) in the periplasm. Lysophospholipase L1 (2-acylglycerophosphotidate, n-C14:0) (periplasm) (EC 3.1.1.5), encoded by WP_072793255.1.
- H2O + 1,2-ditetradec-7-enoyl-sn-glycerol 3-phosphate → 1-tetradec-7-enoyl-sn-glycerol 3-phosphate + H+ + Tetradecenoate (n-C14:1) in the periplasm. Phospholipase A2 (phosphatidate, n-C14:1) (periplasm) (EC 3.1.1.4), no gene assigned.
- 1-tetradec-7-enoyl-sn-glycerol 3-phosphate + H2O → Glycerol 3-phosphate + H+ + Tetradecenoate (n-C14:1) in the periplasm. Lysophospholipase L1 (2-acylglycerophosphotidate, n-C14:1) (periplasm) (EC 3.1.1.5), encoded by WP_072793255.1.
- H2O + 1,2-dihexadecanoyl-sn-glycerol 3-phosphate → 1-hexadecanoyl-sn-glycerol 3-phosphate + H+ + Hexadecanoate (n-C16:0) in the periplasm. Phospholipase A2 (phosphatidate, n-C16:0) (periplasm) (EC 3.1.1.4), no gene assigned.
- 1-hexadecanoyl-sn-glycerol 3-phosphate + H2O → Glycerol 3-phosphate + H+ + Hexadecanoate (n-C16:0) in the periplasm. Lysophospholipase L1 (2-acylglycerophosphotidate, n-C16:0) (periplasm) (EC 3.1.1.5), encoded by WP_072793255.1.
- H2O + 1,2-dihexadec-9-enoyl-sn-glycerol 3-phosphate → 1-hexadec-9-enoyl-sn-glycerol 3-phosphate + H+ + Hexadecenoate (n-C16:1) in the periplasm. Phospholipase A2 (phosphatidate, n-C16:1) (periplasm), no gene assigned.
- 1-hexadec-9-enoyl-sn-glycerol 3-phosphate + H2O → Glycerol 3-phosphate + H+ + Hexadecenoate (n-C16:1) in the periplasm. Lysophospholipase L1 (2-acylglycerophosphotidate, n-C16:1) (periplasm), encoded by WP_072793255.1.
- H2O + 1,2-dioctadecanoyl-sn-glycerol 3-phosphate → 1-octadecanoyl-sn-glycerol 3-phosphate + H+ + Octadecanoate (n-C18:0) in the periplasm. Phospholipase A2 (phosphatidate, n-C18:0) (periplasm) (EC 3.1.1.4), no gene assigned.
- 1-octadecanoyl-sn-glycerol 3-phosphate + H2O → Glycerol 3-phosphate + H+ + Octadecanoate (n-C18:0) in the periplasm. Lysophospholipase L1 (2-acylglycerophosphotidate, n-C18:0) (periplasm) (EC 3.1.1.5), encoded by WP_072793255.1.
- H2O + 1,2-dioctadec-11-enoyl-sn-glycerol 3-phosphate → 1-octadec-11-enoyl-sn-glycerol 3-phosphate + H+ + Octadecenoate (n-C18:1) in the periplasm. Phospholipase A2 (phosphatidate, n-C18:1) (periplasm), no gene assigned.
- 1-octadec-11-enoyl-sn-glycerol 3-phosphate + H2O → Glycerol 3-phosphate + H+ + Octadecenoate (n-C18:1) in the periplasm. Lysophospholipase L1 (2-acylglycerophosphotidate, n-C18:1) (periplasm), encoded by WP_072793255.1.
- 5 H+ + 3 NADH + Sulfite → 3 H2O + Hydrogen sulfide + 3 NAD+ in the cytosol. Sulfite reductase, no gene assigned.